# Protein modification > phosphorylation > protein kinase (NEK)

Organism: Davidia involucrata
Source: MapMan bin assignment (PLAZA 5.0)

Genes assigned to this bin (9):
Dinv32894 Dinv08034 Dinv17091 Dinv24118 Dinv02203 Dinv32895 Dinv18092 Dinv08140 Dinv17779

Identifier: 18.4.14
Parent bin: Protein modification > phosphorylation
